Toluene degradation - Pandoraea oxalativorans
KEGG pathway pox00623
Organism: Pandoraea oxalativorans (Prokaryotes > Bacteria > Betaproteobacteria > Pandoraea)
Projected from a reference pathway through KEGG orthologs, so not all of it need apply to this organism.
Class: Metabolism > Xenobiotics biodegradation and metabolism

Reactions:
E-Phenylitaconyl-CoA => (2S)-[(R)-Hydroxy(phenyl)methyl]succinyl-CoA. E-Phenylitaconyl-CoA + H2O <=> (2S)-[(R)-Hydroxy(phenyl)methyl]succinyl-CoA (R05599, EC 4.2.1.180). Catalysed by (E)-benzylidenesuccinyl-CoA hydratase: MB84_16750.
Benzaldehyde => Benzoate. Benzaldehyde + NAD+ + H2O <=> Benzoate + NADH + H+ (R01419, EC 1.2.1.28). Catalysed by benzaldehyde dehydrogenase (NAD): MB84_05680.
3-Hydroxybenzaldehyde => 3-Hydroxybenzoate. 3-Hydroxybenzaldehyde + NAD+ + H2O <=> 3-Hydroxybenzoate + NADH + H+ (R07667, EC 1.2.1.28). Catalysed by benzaldehyde dehydrogenase (NAD): MB84_05680.
4-Hydroxybenzaldehyde => 4-Hydroxybenzoate. 4-Hydroxybenzaldehyde + NAD+ + H2O <=> 4-Hydroxybenzoate + NADH + H+ (R01293, EC 1.2.1.28). Catalysed by benzaldehyde dehydrogenase (NAD): MB84_05680.
3-Chloro-2-methyldienelactone => 3-Chloro-2-methylmaleylacetate. 3-Chloro-2-methyldienelactone + H2O <=> 3-Chloro-2-methylmaleylacetate (R09220, EC 3.1.1.45). Catalysed by carboxymethylenebutenolidase: MB84_03710, MB84_02980, MB84_20880.
2-Chloro-5-methyl-cis-dienelactone => 2-Chloro-5-methylmaleylacetate. 2-Chloro-5-methyl-cis-dienelactone + H2O <=> 2-Chloro-5-methylmaleylacetate (R09222, EC 3.1.1.45). Catalysed by carboxymethylenebutenolidase: MB84_03710, MB84_02980, MB84_20880.
